Riboflavin biosynthesis in Pseudomonas kielensis

Class: Cofactor biosynthesis. Proteins placed by automatic annotation (unreviewed entries).

Sub-pathway: 2-hydroxy-3-oxobutyl phosphate from D-ribulose 5-phosphate
Step 1 of 1: 3,4-dihydroxy-2-butanone-4-phosphate synthase (EC 4.1.99.12). Genes: ribB (H7995_14900, A0A7X1GGC6)
  D-ribulose 5-phosphate = (2S)-2-hydroxy-3-oxobutyl phosphate + formate + H(+) [RHEA:18457]

Sub-pathway: 5-amino-6-(D-ribitylamino)uracil from GTP
Step 1 of 4: GTP cyclohydrolase II (EC 3.5.4.25). Genes: ribA (H7995_14930, A0A7X1KYL7)
  GTP + 4 H2O = 2,5-diamino-6-hydroxy-4-(5-phosphoribosylamino)-pyrimidine + formate + 2 phosphate + 3 H(+) [RHEA:23704]
Step 2 of 4: diaminohydroxyphosphoribosylaminopyrimidine deaminase (EC 3.5.4.26); 5-amino-6-(5-phosphoribosylamino)uracil reductase (EC 1.1.1.193). Genes: ribD (H7995_14890, A0A7X1GEN2)
  2,5-diamino-6-hydroxy-4-(5-phosphoribosylamino)-pyrimidine + H2O + H(+) = 5-amino-6-(5-phospho-D-ribosylamino)uracil + NH4(+) [RHEA:21868]
  5-amino-6-(5-phospho-D-ribitylamino)uracil + NADP(+) = 5-amino-6-(5-phospho-D-ribosylamino)uracil + NADPH + H(+) [RHEA:17845]

Sub-pathway: riboflavin from 2-hydroxy-3-oxobutyl phosphate and 5-amino-6-(D-ribitylamino)uracil
Step 1 of 2: 6,7-dimethyl-8-ribityllumazine synthase (EC 2.5.1.78). Genes: ribE (H7995_14905, A0A7X1GES4), ribH (H7995_26760, A0A7X1L0Y6)
  (2S)-2-hydroxy-3-oxobutyl phosphate + 5-amino-6-(D-ribitylamino)uracil = 6,7-dimethyl-8-(1-D-ribityl)lumazine + phosphate + 2 H2O + H(+) [RHEA:26152]
